A KEGG organism pathway
Organism: Kwoniella dejecticola (Eukaryotes > Fungi > Basidiomycetes > Tremellomycetes)
Derived from the reference map by orthology, which does not show that the pathway is active here.

## Reaction sequence 1 (genes listed for only part of it)
1) D-Glucose 1-phosphate => UDP-glucose. UTP + D-Glucose 1-phosphate <=> Diphosphate + UDP-glucose (R00289, EC 2.7.7.9). Catalysed by UTP--glucose-1-phosphate uridylyltransferase: I303_101146 (28964851).
2) UDP-glucose => Amylose. UDP-glucose + Amylose <=> UDP + Amylose (R00292, EC 2.4.1.11). Catalysed by glycogen synthase: I303_101858 (28965705); glycogenin: I303_100303 (28964002).
3) From the substrate of step 1: D-Glucose 1-phosphate => ADP-glucose. Reaction R00948. No gene is listed for this step.
4) ADP-glucose => Amylose. Reaction R02421. No gene is listed for this step.
5) Amylose <=> Starch (R02110, EC 2.4.1.18). Catalysed by 1,4-alpha-glucan branching enzyme: I303_104718 (28968001).

## Reaction sequence 2
1) Starch => D-Glucose 1-phosphate. Starch + Orthophosphate <=> Amylose + D-Glucose 1-phosphate (R02111, EC 2.4.1.1). Catalysed by glycogen phosphorylase: I303_106759 (28972298); glycogen debranching enzyme: I303_102313 (28965245).
2) D-Glucose 1-phosphate <=> D-Glucose 6-phosphate (R08639, EC 5.4.2.2). Catalysed by phosphoglucomutase: I303_105499 (28968757).

## Further reactions
- D-Glucose => D-Glucose 6-phosphate. ATP + D-Glucose <=> ADP + D-Glucose 6-phosphate (R00299, EC 2.7.1.1). Catalysed by hexokinase: I303_102461 (28966175), I303_103661 (28967381).
- alpha,alpha-Trehalose => D-Glucose. alpha,alpha-Trehalose + H2O <=> 2 D-Glucose (R00010, EC 3.2.1.28). Catalysed by alpha,alpha-trehalase: I303_103655 (28967375), I303_106095 (28969813).
- D-Glucose 6-phosphate <=> D-Fructose 6-phosphate (R00771, EC 5.3.1.9). Catalysed by glucose-6-phosphate isomerase: I303_103545 (28967266).
- UDP-glucose + D-Glucose 6-phosphate => alpha,alpha'-Trehalose 6-phosphate. UDP-glucose + alpha-D-Glucose 6-phosphate <=> UDP + alpha,alpha'-Trehalose 6-phosphate (R02737, EC 2.4.1.15). Catalysed by trehalose 6-phosphate synthase: I303_100302 (28964001); trehalose 6-phosphate synthase/phosphatase: I303_103716 (28967432).
- alpha,alpha'-Trehalose 6-phosphate => alpha,alpha-Trehalose. alpha,alpha'-Trehalose 6-phosphate + H2O <=> alpha,alpha-Trehalose + Orthophosphate (R02778, EC 3.1.3.12). Catalysed by trehalose 6-phosphate synthase/phosphatase: I303_103716.
- Cellobiose => D-Glucose. Cellobiose + H2O <=> 2 D-Glucose (R00306, EC 3.2.1.21). Catalysed by beta-glucosidase: I303_101446 (28965154), I303_108680 (28970694); beta-glucosidase: I303_101224 (28964929), I303_102602 (28966315), I303_103217 (28966940), I303_105689 (28969410), I303_105733 (28969454), I303_106009 (28969728), I303_106281 (28969999), I303_108675 (28970699).
- Cellulose => Cellodextrin. Cellulose + H2O <=> Cellulose + Cellodextrin (R11307, EC 3.2.1.4). Catalysed by endoglucanase: I303_100030 (28963729), I303_102986 (28966705).
- Cellodextrin => Cellobiose + D-Glucose. Cellodextrin + (n-2) H2O <=> (n-2) D-Glucose + Cellobiose (R02887, EC 3.2.1.21). Catalysed by beta-glucosidase: I303_101446, I303_108680; beta-glucosidase: I303_101224, I303_102602, I303_103217, I303_105689, I303_105733, I303_106009, I303_106281, I303_108675.
- Cellodextrin <=> Cellobiose (R11308, EC 3.2.1.4). Catalysed by endoglucanase: I303_100030, I303_102986.
- Starch => D-Glucose. Starch + H2O <=> D-Glucose + Starch (R01790, EC 3.2.1.3). Catalysed by glucoamylase: I303_108355 (28971017).
- Starch <=> Dextrin + Maltose (R02112, EC 3.2.1.1). Catalysed by alpha-amylase: I303_100328 (28964028), I303_100441 (28964139), I303_104273 (28968449), I303_105899 (28969620), I303_107477 (28970581).
- Maltose => D-Glucose. Maltose + H2O <=> 2 D-Glucose (R00028, EC 3.2.1.20). Catalysed by alpha-glucosidase: I303_100845 (28964546), I303_102429 (28966143), I303_102435 (28966149).
- Dextrin => D-Glucose. Dextrin + H2O <=> D-Glucose + Dextrin (R01791, EC 3.2.1.3). Catalysed by glucoamylase: I303_108355.
- Maltodextrin => Maltose. Maltodextrin + H2O <=> Maltose (R11262, EC 3.2.1.1). Catalysed by alpha-amylase: I303_100328, I303_100441, I303_104273, I303_105899, I303_107477.
- Sucrose => D-Glucose + D-Fructose. Sucrose + H2O <=> D-Fructose + D-Glucose (R00801, EC 3.2.1.20, 3.2.1.26). Catalysed by alpha-glucosidase: I303_100845, I303_102429, I303_102435; beta-fructofuranosidase: I303_100730 (28964432).
- D-Fructose => D-Fructose 6-phosphate. ATP + D-Fructose <=> ADP + D-Fructose 6-phosphate (R00760, EC 2.7.1.1). Catalysed by hexokinase: I303_102461, I303_103661.
- Sucrose 6-phosphate => D-Fructose + D-Glucose 6-phosphate. Sucrose 6-phosphate + H2O <=> D-Fructose + D-Glucose 6-phosphate (R03921, EC 3.2.1.26). Catalysed by beta-fructofuranosidase: I303_100730.
- UDP-glucose => 1,3-beta-D-Glucan. UDP-glucose + 1,3-beta-D-Glucan <=> UDP + 1,3-beta-D-Glucan (R03118, EC 2.4.1.34). Catalysed by 1,3-beta-glucan synthase: I303_106896 (28972164).
- 1,3-beta-D-Glucan => D-Glucose. 1,3-beta-D-Glucan + H2O <=> D-Glucose + 1,3-beta-D-Glucan (R00308, EC 3.2.1.58). Catalysed by glucan 1,3-beta-glucosidase: I303_101906 (28965657), I303_101807 (28965757), I303_102816 (28966529), I303_104636 (28968083), I303_104554 (28968168), I303_105555 (28968701), I303_105940 (28969662), I303_107331 (28970435), I303_106872 (28972187).
- beta-D-Glucoside => D-Glucose. beta-D-Glucoside + H2O <=> D-Glucose + ROH (R03527, EC 3.2.1.21). Catalysed by beta-glucosidase: I303_101446, I303_108680; beta-glucosidase: I303_101224, I303_102602, I303_103217, I303_105689, I303_105733, I303_106009, I303_106281, I303_108675.

Name of this pathway: Starch and sucrose metabolism - Kwoniella dejecticola
KEGG pathway kdj00500
Class: Metabolism > Carbohydrate metabolism

## Modules complete in this genome
- Glycogen degradation, glycogen => glucose-6P (M00855)
- Glycogen biosynthesis, glucose-1P => glycogen/starch (M00854)
